Caffeine metabolism - Thrips palmi (melon thrips)
KEGG pathway tpal00232
Organism: Thrips palmi (melon thrips) (Eukaryotes > Animals > Insects > other Insecta)
Derived from the reference map by orthology, which does not show that the pathway is active here.
Class: Metabolism > Biosynthesis of other secondary metabolites

[Reactions]
- 1-Methylxanthine => 1-Methyluric acid. 1-Methylxanthine + H2O + Oxygen <=> 1-Methyluric acid + Hydrogen peroxide (R07942, EC 1.17.3.2). Catalysed by xanthine dehydrogenase/oxidase: ry (117648364), 117652562.
- 1,3,7-Trimethyluric acid => 3,6,8-Trimethylallantoin. 1,3,7-Trimethyluric acid + Oxygen + 2 H2O <=> 3,6,8-Trimethylallantoin + CO2 + Hydrogen peroxide (R07981, EC 1.7.3.3). Catalysed by urate oxidase: Uro (117639546).
- 1,7-Dimethylxanthine => 1,7-Dimethyluric acid. 1,7-Dimethylxanthine + Oxygen + H2O <=> 1,7-Dimethyluric acid + Hydrogen peroxide (R07977, EC 1.17.3.2). Catalysed by xanthine dehydrogenase/oxidase: ry, 117652562.
- Theobromine => 3,7-Dimethyluric acid. Theobromine + H2O + Oxygen <=> 3,7-Dimethyluric acid + Hydrogen peroxide (R07978, EC 1.17.3.2). Catalysed by xanthine dehydrogenase/oxidase: ry, 117652562.
- 7-Methylxanthine => 7-Methyluric acid. 7-Methylxanthine + Oxygen + H2O <=> 7-Methyluric acid + Hydrogen peroxide (R07979, EC 1.17.3.2). Catalysed by xanthine dehydrogenase/oxidase: ry, 117652562.
